Pathway: Phenylalanine metabolism - Seriola lalandi dorsalis (Yellowtail amberjack)
KEGG pathway slal00360
Organism: Seriola lalandi dorsalis (Yellowtail amberjack) (Eukaryotes > Animals > Fishes > other Teleostei)
Genes are placed on KEGG's reference pathway by orthology. The organism may not use every step.
Class: Metabolism > Amino acid metabolism

## Reactions
  Phenylpyruvate <=> L-Phenylalanine. L-Phenylalanine + 2-Oxoglutarate <=> Phenylpyruvate + L-Glutamate (R00694, EC 2.6.1.1, 2.6.1.5). Catalysed by tyrosine aminotransferase: tat (111647771); aspartate aminotransferase, cytoplasmic: got1l1 (111644964), got1 (111654659), 111656203; aspartate aminotransferase, mitochondrial: got2 (111646268).
  Phenylpyruvate => 2-Hydroxyphenylacetate. Phenylpyruvate + Oxygen <=> 2-Hydroxyphenylacetate + CO2 (R01372, EC 1.13.11.27). Catalysed by 4-hydroxyphenylpyruvate dioxygenase: hpdb (111644885), hpda (111663829).
  Phenylacetaldehyde <=> Phenylacetic acid. Phenylacetaldehyde + NAD+ + H2O <=> Phenylacetic acid + NADH + H+ (R02536, EC 1.2.1.5). Catalysed by aldehyde dehydrogenase (NAD(P)+): aldh3b4 (111660291), aldh3b1 (111669753).
  Phenylacetaldehyde <=> Phenylacetic acid. Phenylacetaldehyde + NADP+ + H2O <=> Phenylacetic acid + NADPH + H+ (R02537, EC 1.2.1.5). Catalysed by aldehyde dehydrogenase (NAD(P)+): aldh3b4, aldh3b1.
  Phenylpyruvate <=> 2-Hydroxy-3-phenylpropenoate (R01378, EC 5.3.2.1). Catalysed by phenylpyruvate tautomerase: mif (111662789).
  L-Phenylalanine => Phenylpyruvate. L-Phenylalanine + H2O + Oxygen <=> Phenylpyruvate + Ammonia + Hydrogen peroxide (R00689, EC 1.4.3.2). Catalysed by L-amino-acid oxidase: 111652095, 111652096, il4i1 (111671319).
  L-Phenylalanine => Phenethylamine. L-Phenylalanine <=> Phenethylamine + CO2 (R00699, EC 4.1.1.28). Catalysed by aromatic-L-amino-acid/L-tryptophan decarboxylase: ddc (111655924).
  Phenethylamine <=> Phenylacetaldehyde. Phenethylamine + Oxygen + H2O <=> Phenylacetaldehyde + Ammonia + Hydrogen peroxide (R02613, EC 1.4.3.21, 1.4.3.4). Catalysed by monoamine oxidase: maoa (111644575), 111649766; primary-amine oxidase: aoc2 (111667227).
  L-Phenylalanine => L-Tyrosine. Tetrahydrobiopterin + L-Phenylalanine + Oxygen <=> Dihydrobiopterin + L-Tyrosine + H2O (R01795, EC 1.14.16.1). Catalysed by phenylalanine-4-hydroxylase: pah (111664689).
